# Riboflavin metabolism - Acetilactobacillus jinshanensis
KEGG pathway lji00740
Organism: Acetilactobacillus jinshanensis (Prokaryotes > Bacteria > Bacilli > Acetilactobacillus)
Derived from the reference map by orthology, which does not show that the pathway is active here.
Class: Metabolism > Metabolism of cofactors and vitamins

Reactions:
5-Amino-6-(5'-phospho-D-ribitylamino)uracil => 5-Amino-6-(1-D-ribitylamino)uracil. 5-Amino-6-(5'-phospho-D-ribitylamino)uracil + H2O <=> 5-Amino-6-(1-D-ribitylamino)uracil + Orthophosphate (R07280, EC 3.1.3.104). Catalysed by 5-amino-6-(5-phospho-D-ribitylamino)uracil phosphatase: ELX58_05315.
Riboflavin => FMN. ATP + Riboflavin <=> ADP + FMN (R00549, EC 2.7.1.26). Catalysed by riboflavin kinase / FMN adenylyltransferase: ribF (ELX58_02085).
FMN => FAD. ATP + FMN <=> Diphosphate + FAD (R00161, EC 2.7.7.2). Catalysed by riboflavin kinase / FMN adenylyltransferase: ribF.
Dimethylallyl diphosphate => Dimethylallyl phosphate. Dimethylallyl diphosphate + H2O <=> Dimethylallyl phosphate + Orthophosphate (R12896, EC 3.6.1.-). Catalysed by ADP-ribose diphosphatase: ELX58_04205.
